# Secondary bile acid biosynthesis - Listeria marthii
KEGG pathway lmar00121
Organism: Listeria marthii (Prokaryotes > Bacteria > Bacilli > Listeria)
Projected from a reference pathway through KEGG orthologs, so not all of it need apply to this organism.
Class: Metabolism > Lipid metabolism

[Genes]
* bsh (LAX80_010100): choloylglycine hydrolase [K01442; EC 3.5.1.24]
